Pathway: Glutathione metabolism - Saccharolobus shibatae
KEGG pathway sshi00480
Organism: Saccharolobus shibatae (Prokaryotes > Archaea > Thermoproteota > Saccharolobus)
Genes are placed on KEGG's reference pathway by orthology. The organism may not use every step.
Class: Metabolism > Metabolism of other amino acids

## Reactions
Glutathione => Cys-Gly + L-Glutamate. Glutathione + H2O <=> Cys-Gly + L-Glutamate (R00494, EC 3.4.19.13). Catalysed by gamma-glutamyltranspeptidase / glutathione hydrolase: J5U23_00276.
Glutathione + L-Amino acid => (5-L-Glutamyl)-L-amino acid + Cys-Gly. Glutathione + L-Amino acid <=> Cys-Gly + (5-L-Glutamyl)-L-amino acid (R01262, EC 2.3.2.2). Catalysed by gamma-glutamyltranspeptidase / glutathione hydrolase: J5U23_00276.
R-S-Glutathione => R-S-Cysteinylglycine + L-Glutamate. R-S-Glutathione + H2O <=> R-S-Cysteinylglycine + L-Glutamate (R03916, EC 2.3.2.2). Catalysed by gamma-glutamyltranspeptidase / glutathione hydrolase: J5U23_00276.
NADP+ => NADPH. Isocitrate + NADP+ <=> 2-Oxoglutarate + CO2 + NADPH + H+ (R00267, EC 1.1.1.42). Catalysed by isocitrate dehydrogenase: J5U23_00993.
Putrescine => Spermidine. S-Adenosylmethioninamine + Putrescine <=> 5'-Methylthioadenosine + Spermidine (R01920, EC 2.5.1.16). Catalysed by spermidine synthase: J5U23_02652.
Cadaverine => Aminopropylcadaverine. S-Adenosylmethioninamine + Cadaverine <=> 5'-Methylthioadenosine + Aminopropylcadaverine (R08359, EC 2.5.1.16). Catalysed by spermidine synthase: J5U23_02652.
